One subsystem of Path2Models BMID000000141392, a genome-scale metabolic model of Trichoplax adhaerens: 4 reactions and 4 genes.
The model assigns no subsystems; reactions are grouped by the KEGG pathway of their KEGG reaction, so a group may be only a fragment of its pathway. Arrows are two-way because the pipeline did not curate directions.

reaction | equation | compartment | EC | gene rule | PMID
L-tyrosine:2-oxoglutarate aminotransferase | 2-oxoglutarate + L-tyrosine zwitterion <=> 3-(4-hydroxyphenyl)pyruvate + L-glutamate | intracellular | 2.6.1.1, 2.6.1.5, 2.6.1.57, 2.6.1.9 | TRIADDRAFT_35383 or TRIADDRAFT_51058 or TRIADDRAFT_63196 | -
L-Tyrosine:oxygen oxidoreductase (deaminating) | H(+) + H2O + dioxygen + L-tyrosine zwitterion <=> H(+) + NH4(+) + 3-(4-hydroxyphenyl)pyruvate + hydrogen peroxide | intracellular | 1.4.3.2 | TRIADDRAFT_35383 or TRIADDRAFT_51058 or TRIADDRAFT_63196 | -
3,4-Dihydroxy-L-phenylalanine carboxy-lyase | H(+) + L-dopa zwitterion <=> CO(2) + dopamine | intracellular | 4.1.1.25, 4.1.1.28 | TRIADDRAFT_21756 | -
L-tyrosine carboxy-lyase (tyramine-forming) | H(+) + L-tyrosine zwitterion <=> CO(2) + tyramine | intracellular | 4.1.1.25, 4.1.1.28 | TRIADDRAFT_21756 | -

Genes: TRIADDRAFT_35383, TRIADDRAFT_51058, TRIADDRAFT_63196, TRIADDRAFT_21756

Subsystem: Isoquinoline alkaloid biosynthesis